# beta-Lactam resistance - Nitratireductor mangrovi
KEGG pathway niy01501
Organism: Nitratireductor mangrovi (Prokaryotes > Bacteria > Alphaproteobacteria > Nitratireductor)
Projected from a reference pathway through KEGG orthologs, so not all of it need apply to this organism.
Class: Human Diseases > Drug resistance: antimicrobial

[Interactions and regulation (reference wiring, genes placed by orthology)]
- beta-Lactam antibiotics inhibits FQ775_10715 [mrcA]/FQ775_12360 [mrcA]/FQ775_16630 [mrcA], FQ775_02400 [ftsI] and the complex of FQ775_11420 [acrB]/FQ775_23520 [acrB] + FQ775_11425 [acrA]/FQ775_23515 [acrA] + FQ775_01970 [tolC].

[Genes]
- nagZ (FQ775_01915): beta-N-acetylhexosaminidase [K01207; EC 3.2.1.52]
- FQ775_07630: glycoside hydrolase family 3 protein [K01207; EC 3.2.1.52]
- FQ775_11425: efflux RND transporter periplasmic adaptor subunit [K03585]
- FQ775_23515: efflux RND transporter periplasmic adaptor subunit [K03585]
- FQ775_11420: efflux RND transporter permease subunit [K18138]
- FQ775_23520: efflux RND transporter permease subunit [K18138]
- FQ775_01970: TolC family outer membrane protein [K12340]
- FQ775_10715: penicillin-binding protein 1A [K05366; EC 2.4.99.28, 3.4.16.4]
- FQ775_12360: penicillin-binding protein 1A [K05366; EC 2.4.99.28, 3.4.16.4]
- FQ775_16630: penicillin-binding protein [K05366; EC 2.4.99.28, 3.4.16.4]
- FQ775_02400: penicillin-binding protein 2 [K03587; EC 3.4.16.4]
